One subsystem of 49283.16 (emmamglass/ProbioticsAndWomensHealth), a genome-scale metabolic model of Paenibacillus thiaminolyticus: 4 reactions and 4 genes.
The model file names no subsystems; reactions are grouped by the subsystem or pathway that their identifiers have in BiGG, VMH, KEGG or MetaCyc, so a group may be only a fragment of its pathway.
The model names genes by KEGG entries, such as niw:Nisw_06795. These are probably homologs, not this organism's own genes.

1. Dienelactone Hydrolase, EC 3.1.1.45
   2-Chloro-5-methyl-cis-dienelactone + H2O <-> 2-Chloro-5-methylmaleylacetate + H+  (cytosol)
   Genes: niw:Nisw_06795 or llu:AKJ09_01258 or agv:OJF2_09850

2. Dienelactone Hydrolase, EC 3.1.1.45
   3-Chloro-2-methylmaleylacetate + H+ -> 3-Chloro-2-methyldienelactone + H2O  (cytosol)
   Genes: niw:Nisw_06795 or llu:AKJ09_01258 or agv:OJF2_09850

3. 4-Methylmuconolactone lyase (decyclizing), EC 5.5.1.1, 5.5.1.7
   4-Methylmuconolactone -> H+ + 3-Methyl-cis,cis-muconate  (cytosol)
   Genes: meso:BSQ44_15050

4. muconate cycloisomerase, EC 5.5.1.1
   3-Methyl-cis,cis-muconate + H+ <-> 3-Methylmuconolactone  (cytosol)
   Genes: meso:BSQ44_15050

Subsystem: Toluene degradation